Tryptophan metabolism - Vagococcus coleopterorum
KEGG pathway vah00380
Organism: Vagococcus coleopterorum (Prokaryotes > Bacteria > Bacilli > Vagococcus)
Derived from the reference map by orthology, which does not show that the pathway is active here.
Only part of this genome's gene assignments is listed here.
Class: Metabolism > Amino acid metabolism

Reactions
- Indole-3-acetaldehyde => Indole-3-acetate. Indole-3-acetaldehyde + NAD+ + H2O <=> Indole-3-acetate + NADH + H+ (R02678, EC 1.2.1.3). Catalysed by aldehyde dehydrogenase (NAD+): G7081_02965.
- 2-Oxoadipate => Glutaryl-CoA. 2-Oxoadipate + CoA + NAD+ <=> Glutaryl-CoA + CO2 + NADH + H+ (R01933, EC 1.2.1.-). Catalysed by dihydrolipoyl dehydrogenase: lpdA (G7081_07465).
- Acetoacetyl-CoA => Acetyl-CoA. 2 Acetyl-CoA <=> CoA + Acetoacetyl-CoA (R00238, EC 2.3.1.9). Catalysed by acetyl-CoA C-acetyltransferase: G7081_00910.
- 5-Hydroxyindoleacetaldehyde => 5-Hydroxyindoleacetate. 5-Hydroxyindoleacetaldehyde + NAD+ + H2O <=> 5-Hydroxyindoleacetate + H+ + NADH (R04903, EC 1.2.1.3). Catalysed by aldehyde dehydrogenase (NAD+): G7081_02965.
